Organism: Oleiagrimonas soli. Proteins placed by automatic annotation (unreviewed entries).

Sub-pathway: dUMP from dCTP (dUTP route)
Step 1 of 2: dCTP deaminase (EC 3.5.4.13). Genes: dcd (LF63_0110585, A0A099CU53)
  dCTP + H2O + H(+) = dUTP + NH4(+) [RHEA:22680]
Step 2 of 2: dUTP diphosphatase (EC 3.6.1.23). Genes: dut (LF63_0100050, A0A099CZT9)
  dUTP + H2O = dUMP + diphosphate + H(+) [RHEA:10248]

Pathway: dUMP biosynthesis (pyrimidine metabolism) in Oleiagrimonas soli.
